MapMan bin: Protein modification > N-linked glycosylation > complex N-glycan maturation > class-II glucosidase II complex
Species: Cyanidioschyzon merolae
Database: MapMan bin assignment (Mercator4 X4, Ensembl Plants 39)
Identifier: 18.1.6.2
Parent bin: Protein modification > N-linked glycosylation > complex N-glycan maturation
Child terms with annotated genes: Protein modification > N-linked glycosylation > complex N-glycan maturation > class-II glucosidase II complex > subunit alpha (1)

Protein modification > N-linked glycosylation > complex N-glycan maturation > class-II glucosidase II complex > subunit alpha (1):
CYME_CMM082C
